A KEGG organism pathway
Organism: Acinetobacter sp. BHS4 (Prokaryotes > Bacteria > other Gammaproteobacteria > Acinetobacter)
Genes are placed on KEGG's reference pathway by orthology. The organism may not use every step.

Reactions
2,5-Dioxopentanoate => 2-Oxoglutarate. 2,5-Dioxopentanoate + NADP+ + H2O <=> 2-Oxoglutarate + NADPH + H+ (R00264, EC 1.2.1.26). Catalysed by 2,5-dioxopentanoate dehydrogenase: KIP84_08470, KIP84_12945.
L-Arginine <=> D-Arginine (R00567, EC 5.1.1.10). Catalysed by amino-acid racemase: KIP84_06260; amino-acid racemase: alr (KIP84_10805).
L-Alanine <=> D-Alanine (R00401, EC 5.1.1.1). Catalysed by alanine racemase: alr (KIP84_06430), alr (KIP84_18040).
D-Alanine => D-Alanyl-D-alanine. ATP + 2 D-Alanine <=> ADP + Orthophosphate + D-Alanyl-D-alanine (R01150, EC 6.3.2.4). Catalysed by D-alanine-D-alanine ligase: KIP84_00755.
L-Aspartate <=> D-Aspartate (R00491, EC 5.1.1.13). Catalysed by aspartate racemase: KIP84_01960.
L-Glutamine <=> D-Glutamine (R00579, EC 5.1.1.10). Catalysed by amino-acid racemase: KIP84_06260; amino-acid racemase: alr.
D-Glutamine => D-Glutamate. D-Glutamine + H2O <=> D-Glutamate + Ammonia (R01579, EC 3.5.1.2, 3.5.1.38). Catalysed by glutaminase: KIP84_13710; glutamin-(asparagin-)ase: KIP84_10155.
D-Glutamate => UDP-N-acetylmuramoyl-L-alanyl-D-glutamate. ATP + UDP-N-acetylmuramoyl-L-alanine + D-Glutamate <=> ADP + Orthophosphate + UDP-N-acetylmuramoyl-L-alanyl-D-glutamate (R02783, EC 6.3.2.9). Catalysed by UDP-N-acetylmuramoylalanine--D-glutamate ligase: KIP84_17365.
L-Glutamate <=> D-Glutamate (R00260, EC 5.1.1.3). Catalysed by glutamate racemase: murI (KIP84_00420), murI (KIP84_16685).
L-Serine <=> D-Serine (R00589, EC 5.1.1.10). Catalysed by amino-acid racemase: KIP84_06260; amino-acid racemase: alr.
D-Serine <=> Pyruvate. D-Serine <=> Pyruvate + Ammonia (R00221, EC 4.3.1.18). Catalysed by D-serine dehydratase: KIP84_13625.
L-Ornithine <=> D-Ornithine (R00672, EC 5.1.1.10). Catalysed by amino-acid racemase: KIP84_06260; amino-acid racemase: alr.
D-Phenylalanine => Phenylpyruvate. D-Phenylalanine + H2O + Quinone <=> Phenylpyruvate + Ammonia + Hydroquinone (R01374, EC 1.4.5.1). Catalysed by D-amino-acid dehydrogenase: KIP84_07435, KIP84_13090, KIP84_18045.
L-Cysteine <=> D-Cysteine (R00903, EC 5.1.1.10). Catalysed by amino-acid racemase: KIP84_06260; amino-acid racemase: alr.
LL-2,6-Diaminoheptanedioate <=> meso-2,6-Diaminoheptanedioate (R02735, EC 5.1.1.7). Catalysed by diaminopimelate epimerase: dapF (KIP84_04445).
meso-2,6-Diaminoheptanedioate => L-Lysine. meso-2,6-Diaminoheptanedioate <=> L-Lysine + CO2 (R00451, EC 4.1.1.20). Catalysed by diaminopimelate decarboxylase: lysA (KIP84_04440).
L-Lysine <=> D-Lysine (R00460, EC 5.1.1.10). Catalysed by amino-acid racemase: KIP84_06260; amino-acid racemase: alr.

This pathway is D-Amino acid metabolism - Acinetobacter sp. BHS4.
KEGG pathway acie00470
Class: Metabolism > Metabolism of other amino acids
